L-proline degradation into L-glutamate in Marinobacter maroccanus

Class: Amino-acid degradation. Proteins placed by automatic annotation (unreviewed entries).

Sub-pathway: L-glutamate from L-proline
Step 2 of 2: L-glutamate gamma-semialdehyde dehydrogenase (EC 1.2.1.88); proline dehydrogenase (EC 1.5.5.2). Genes: KEHDKFFH_00080 (A0A2S5ZEB9)
  L-glutamate 5-semialdehyde + NAD(+) + H2O = L-glutamate + NADH + 2 H(+) [RHEA:30235]
  L-proline + a quinone = (S)-1-pyrroline-5-carboxylate + a quinol + H(+) [RHEA:23784]
